GMP biosynthesis via salvage pathway in Nicoletella semolina

Class: Purine metabolism. Proteins placed by automatic annotation (unreviewed entries).

Sub-pathway: GMP from guanine
Step 1 of 1: hypoxanthine phosphoribosyltransferase (EC 2.4.2.8); xanthine phosphoribosyltransferase (EC 2.4.2.22). Genes: gpt (EV693_101109, A0A4R2NCH5)
  GMP + diphosphate = guanine + 5-phospho-alpha-D-ribose 1-diphosphate [RHEA:25424]
  IMP + diphosphate = hypoxanthine + 5-phospho-alpha-D-ribose 1-diphosphate [RHEA:17973]
  XMP + diphosphate = xanthine + 5-phospho-alpha-D-ribose 1-diphosphate [RHEA:10800]
